Organism: Davidia involucrata
Source: MapMan bin assignment (PLAZA 5.0)

Genes assigned to this bin (3):
- Dinv06399
- Dinv32778
- Dinv35726

MapMan bin: Protein homeostasis > ubiquitin-proteasome system > ubiquitin-fold protein conjugation > SUMO conjugation (sumoylation) > SUMO E3 ligase activities > E3 ligase (SIZ1)
Identifier: 19.2.2.2.4.1
Parent bin: Protein homeostasis > ubiquitin-proteasome system > ubiquitin-fold protein conjugation > SUMO conjugation (sumoylation) > SUMO E3 ligase activities
